AGORA2 Brachyspira aalborgi PC3517II: Glutamate metabolism
Organism: Brachyspira aalborgi PC3517II
5 reactions and 8 genes.

1. glutamate racemase (GLUR), EC 5.1.1.3
   D-Glutamate <-> L-glutamate  (cytosol)
   Genes: Brachyspira_aalborgi_PC3517II__.RAST.CDS.107

2. Glutamine Synthetase (GLNS), EC 6.3.1.2
   ATP + L-glutamate + Ammonium -> ADP + L-glutamine + H+ + phosphate  (cytosol)
   Genes: Brachyspira_aalborgi_PC3517II__.RAST.CDS.2325

3. glutaminase (GLUN), EC 1.4.1.13, 1.4.7.1, 3.5.1.2, 3.5.1.38, 4.3.3.6, 6.3.4.2, 6.3.5.2, 6.3.5.4, 6.3.5.5
   L-glutamine + H2O -> L-glutamate + Ammonium  (cytosol)
   Genes: Brachyspira_aalborgi_PC3517II__.RAST.CDS.127 or Brachyspira_aalborgi_PC3517II__.RAST.CDS.970

4. glutamate dehydrogenase (NADP) (GLUDy), EC 1.4.1.4
   L-glutamate + H2O + NADP+ <-> 2-Oxoglutarate + H+ + NADPH + Ammonium  (cytosol)
   Genes: Brachyspira_aalborgi_PC3517II__.RAST.CDS.732

5. L-Glutamate:NADP+ oxidoreductase (transaminating) (GLUOX), EC 1.4.1.13
   2 L-glutamate + NADP+ <-> 2-Oxoglutarate + L-glutamine + H+ + NADPH  (cytosol)
   Genes: (Brachyspira_aalborgi_PC3517II__.RAST.CDS.557 or Brachyspira_aalborgi_PC3517II__.RAST.CDS.2345) and Brachyspira_aalborgi_PC3517II__.RAST.CDS.2487

Genes: Brachyspira_aalborgi_PC3517II__.RAST.CDS.2325, Brachyspira_aalborgi_PC3517II__.RAST.CDS.732, Brachyspira_aalborgi_PC3517II__.RAST.CDS.127, Brachyspira_aalborgi_PC3517II__.RAST.CDS.970, Brachyspira_aalborgi_PC3517II__.RAST.CDS.557, Brachyspira_aalborgi_PC3517II__.RAST.CDS.2345, Brachyspira_aalborgi_PC3517II__.RAST.CDS.2487, Brachyspira_aalborgi_PC3517II__.RAST.CDS.107